A KEGG organism pathway
Organism: Cucumis sativus (cucumber) (Eukaryotes > Plants > Eudicots > Cucumber family)
Genes are placed on KEGG's reference pathway by orthology. The organism may not use every step.

[Reaction sequence 1]
1) D-Ribulose 1,5-bisphosphate => 2-Phosphoglycolate + 3-Phospho-D-glycerate. D-Ribulose 1,5-bisphosphate + Oxygen <=> 3-Phospho-D-glycerate + 2-Phosphoglycolate (R03140, EC 4.1.1.39). Catalysed by ribulose-bisphosphate carboxylase large chain: rbcL (3429289); ribulose-bisphosphate carboxylase small chain: RBCS (101219300).
2) 2-Phosphoglycolate => Glycolate. 2-Phosphoglycolate + H2O <=> Glycolate + Orthophosphate (R01334, EC 3.1.3.18). Catalysed by phosphoglycolate phosphatase: 101209186, 101210494.
3) Glycolate + Oxygen <=> Glyoxylate + Hydrogen peroxide (R00475, EC 1.1.3.15). Catalysed by (S)-2-hydroxy-acid oxidase: 101205206, 101205684, 101214327, 101215498.
4) Hydrogen peroxide => Oxygen. 2 Hydrogen peroxide <=> Oxygen + 2 H2O (R00009, EC 1.11.1.6). Catalysed by catalase: 101202931, 101216662, 105435392.
5) From the product of step 3: Glyoxylate + L-Glutamate => 2-Oxoglutarate + Glycine. Glycine + 2-Oxoglutarate <=> Glyoxylate + L-Glutamate (R00372, EC 2.6.1.4, 2.6.1.44). Catalysed by alanine-glyoxylate transaminase / (R)-3-amino-2-methylpropionate-pyruvate transaminase: 101203709, 101208662, 101210304, 116403551; alanine-glyoxylate transaminase / serine-glyoxylate transaminase / serine-pyruvate transaminase: 101207975, 101217893; glutamate--glyoxylate aminotransferase: 101207914, 101213570, 101220645.
- Alternative to step 5: Glyoxylate => Glycine. L-Alanine + Glyoxylate <=> Pyruvate + Glycine (R00369, EC 2.6.1.44). Catalysed by alanine-glyoxylate transaminase / (R)-3-amino-2-methylpropionate-pyruvate transaminase: 101203709, 101208662, 101210304, 116403551; alanine-glyoxylate transaminase / serine-glyoxylate transaminase / serine-pyruvate transaminase: 101207975, 101217893; glutamate--glyoxylate aminotransferase: 101207914, 101213570, 101220645.
6) Glycine => L-Serine. 5,10-Methylenetetrahydrofolate + Glycine + H2O <=> Tetrahydrofolate + L-Serine (R00945, EC 2.1.2.1). Catalysed by glycine hydroxymethyltransferase: 101211272, 101212892, 101215287, 101215910, 101222240, 101222345.
7) L-Serine + Glyoxylate <=> Hydroxypyruvate + Glycine (R00588, EC 2.6.1.45). Catalysed by alanine-glyoxylate transaminase / serine-glyoxylate transaminase / serine-pyruvate transaminase: 101207975, 101217893.
8) Hydroxypyruvate => D-Glycerate. D-Glycerate + NAD+ <=> Hydroxypyruvate + NADH + H+ (R01388, EC 1.1.1.29, 1.1.1.81). Catalysed by glycerate dehydrogenase: 101209132; glyoxylate/hydroxypyruvate reductase: 101208766, 101209989, 101215497, 101215727, 101220201. Alternatively: D-Glycerate + NADP+ <=> Hydroxypyruvate + NADPH + H+ (R01392, EC 1.1.1.79, 1.1.1.81). Catalysed by glyoxylate/hydroxypyruvate reductase: 101208766, 101209989, 101215497, 101215727, 101220201; glyoxylate/succinic semialdehyde reductase: 101203992, 101204237.
9) D-Glycerate => 3-Phospho-D-glycerate. ATP + D-Glycerate <=> ADP + 3-Phospho-D-glycerate (R01514, EC 2.7.1.31). Catalysed by D-glycerate 3-kinase: 101222060.
10) From the product of step 7: Glycine => Ammonia. Glycine + Tetrahydrofolate + NAD+ <=> 5,10-Methylenetetrahydrofolate + Ammonia + CO2 + NADH + H+ (R01221, EC 1.4.1.27). Catalysed by glycine cleavage system P protein (glycine dehydrogenase): 101217746; dihydrolipoyl dehydrogenase: 101207718, 101209306, 101222823; glycine cleavage system T protein (aminomethyltransferase): 101209820; glycine cleavage system H protein: 101217522, 101222346.

[Reaction sequence 2]
1) Acetyl-CoA + Oxaloacetate <=> Citrate. Citrate + CoA <=> Acetyl-CoA + H2O + Oxaloacetate (R00351, EC 2.3.3.1). Catalysed by citrate synthase: 101209376, 101220412.
2) Citrate <=> cis-Aconitate. Citrate <=> cis-Aconitate + H2O (R01325, EC 4.2.1.3). Catalysed by aconitate hydratase: 101217715, 101221392.
3) cis-Aconitate <=> Isocitrate. Isocitrate <=> cis-Aconitate + H2O (R01900, EC 4.2.1.3). Catalysed by aconitate hydratase: 101217715, 101221392.
4) Isocitrate => Glyoxylate. Isocitrate <=> Succinate + Glyoxylate (R00479, EC 4.1.3.1). Catalysed by isocitrate/methylisocitrate lyase: 101214114.
5) Acetyl-CoA + Glyoxylate <=> (S)-Malate. (S)-Malate + CoA <=> Acetyl-CoA + H2O + Glyoxylate (R00472, EC 2.3.3.9). Catalysed by malate synthase: 101214523.
6) (S)-Malate <=> Oxaloacetate. (S)-Malate + NAD+ <=> Oxaloacetate + NADH + H+ (R00342, EC 1.1.1.37). Catalysed by malate dehydrogenase: 101204387, 101221189; malate dehydrogenase: 101207078, 101213903, 101214377, 101219252.

[Further reactions]
- Acetyl-CoA => Acetoacetyl-CoA. 2 Acetyl-CoA <=> CoA + Acetoacetyl-CoA (R00238, EC 2.3.1.9). Catalysed by acetyl-CoA C-acetyltransferase: 101212707, 101214645.
- Formate <=> CO2. Formate + NAD+ <=> H+ + CO2 + NADH (R00519, EC 1.17.1.9). Catalysed by formate dehydrogenase: 101213516.
- Oxalate => Oxalyl-CoA. ATP + Oxalate + CoA <=> AMP + Diphosphate + Oxalyl-CoA (R01558, EC 6.2.1.8). Catalysed by oxalate---CoA ligase: 101220634, 101220920.
- Glycolate <=> Glyoxylate. Glycolate + NADP+ <=> Glyoxylate + NADPH + H+ (R00465, EC 1.1.1.79). Catalysed by glyoxylate/hydroxypyruvate reductase: 101208766, 101209989, 101215497, 101215727, 101220201; glyoxylate/succinic semialdehyde reductase: 101203992, 101204237.
- Glycolate <=> Glyoxylate. Glycolate + NAD+ <=> Glyoxylate + NADH + H+ (R00717, EC 1.1.1.29). Catalysed by glycerate dehydrogenase: 101209132.
- L-Glutamate => L-Glutamine. ATP + L-Glutamate + Ammonia <=> ADP + Orthophosphate + L-Glutamine (R00253, EC 6.3.1.2). Catalysed by glutamine synthetase: 101204471, 101212441, 101213413, 101215515, GS1 (101221473).
- L-Glutamine + 2-Oxoglutarate => L-Glutamate. 2 L-Glutamate + 2 Oxidized ferredoxin <=> L-Glutamine + 2-Oxoglutarate + 2 Reduced ferredoxin + 2 H+ (R00021, EC 1.4.7.1). Catalysed by glutamate synthase (ferredoxin): 101214380.
- Acetate => Acetyl-CoA. ATP + Acetate + CoA <=> AMP + Diphosphate + Acetyl-CoA (R00235, EC 6.2.1.1). Catalysed by acetyl-CoA synthetase: 101203579, 101222352; acetate/butyrate---CoA ligase: 101209903.
- N-Formylderivatives => Formate. Formamide + H2O <=> Formate + Ammonia (R00524, EC 3.5.1.49). Catalysed by formamidase: 101206142.
- N-Formylderivatives => Formate. 10-Formyltetrahydrofolate + H2O <=> Formate + Tetrahydrofolate (R00944, EC 3.5.1.10). Catalysed by formyltetrahydrofolate deformylase: 101222497.

[Compounds on the reference map, across all species]
Oxygen; CO2; Ammonia; Pyruvate; Acetyl-CoA; L-Glutamate; 2-Oxoglutarate; Hydrogen peroxide; Acetate; Oxaloacetate; Glycine; Succinate; Glyoxylate; L-Aspartate; Formate; L-Glutamine; L-Serine; Succinyl-CoA; Propanoyl-CoA; Glycerone phosphate; Butanoyl-CoA; (S)-Malate; Citrate; Glycolate; Hydroxypyruvate; 3-Phospho-D-glycerate; Oxalate; D-Glycerate; Glycolaldehyde; Isocitrate; Oxalyl-CoA; Acetoacetyl-CoA; cis-Aconitate; meso-Tartaric acid; 2-Phospho-D-glycerate; (S)-Methylmalonyl-CoA; Formyl-CoA; Crotonoyl-CoA; Pentanoyl-CoA; (R,R)-Tartaric acid; Dihydroxyfumarate; 2-Phosphoglycolate; 4-Hydroxy-2-oxoglutarate; 2-Hydroxy-3-oxopropanoate; D-Ribulose 1,5-bisphosphate; (R)-Methylmalonyl-CoA; Ethylene glycol; Mesaconate; 3-Ethylmalate; 3-Oxalomalate; 3-Propylmalate; Formyl phosphate; 2-Hydroxy-3-oxoadipate; 2-Hydroxy-3-oxosuccinate; trans-2,3-Epoxysuccinate; (R)-3-Hydroxybutanoyl-CoA; L-threo-3-Methylaspartate; L-Malyl-CoA; Iminoaspartate; L-erythro-3-Methylmalyl-CoA; 2-Methylfumaryl-CoA; N-Formylderivatives; (2S)-Ethylmalonyl-CoA; (2S)-Methylsuccinyl-CoA; D-erythro-3-Hydroxyaspartate; (2R)-Ethylmalonyl-CoA; D-Ribulose 1-phosphate

Name of this pathway: Glyoxylate and dicarboxylate metabolism - Cucumis sativus (cucumber)
KEGG pathway csv00630
Class: Metabolism > Carbohydrate metabolism

[Modules complete in this genome]
- Glyoxylate cycle (M00012)
- Glycine cleavage system (M00621)
- Photorespiration (M00532)

[Related pathways]
- Glycolysis / Gluconeogenesis; Citrate cycle (TCA cycle); Pentose phosphate pathway; Ascorbate and aldarate metabolism; Fatty acid degradation; Purine metabolism; Alanine, aspartate and glutamate metabolism; Glycine, serine and threonine metabolism; Cysteine and methionine metabolism; Pyruvate metabolism; Carbon fixation by Calvin cycle; Vitamin B6 metabolism; Nitrogen metabolism
